Carbon fixation in photosynthetic organisms - Mycoplasmopsis caviae
KEGG pathway mcav00710
Organism: Mycoplasmopsis caviae (Prokaryotes > Bacteria > Mycoplasmatota > Mycoplasmopsis)
Projected from a reference pathway through KEGG orthologs, so not all of it need apply to this organism.
Only part of this genome's gene assignments is listed here.
Class: Metabolism > Energy metabolism

Reactions
  3-Phospho-D-glyceroyl phosphate => D-Glyceraldehyde 3-phosphate. D-Glyceraldehyde 3-phosphate + Orthophosphate + NAD+ <=> 3-Phospho-D-glyceroyl phosphate + NADH + H+ (R01061, EC 1.2.1.12). Catalysed by glyceraldehyde 3-phosphate dehydrogenase (phosphorylating): gap (NPA07_00555).
  D-Glyceraldehyde 3-phosphate <=> Glycerone phosphate (R01015, EC 5.3.1.1). Catalysed by triosephosphate isomerase (TIM): tpiA (NPA07_02285).
  D-Glyceraldehyde 3-phosphate + Glycerone phosphate => D-Fructose 1,6-bisphosphate. D-Fructose 1,6-bisphosphate <=> Glycerone phosphate + D-Glyceraldehyde 3-phosphate (R01068, EC 4.1.2.13). Catalysed by fructose-bisphosphate aldolase, class II: fba (NPA07_04600).
  D-Erythrose 4-phosphate + Glycerone phosphate => Sedoheptulose 1,7-bisphosphate. Sedoheptulose 1,7-bisphosphate <=> Glycerone phosphate + D-Erythrose 4-phosphate (R01829, EC 4.1.2.13). Catalysed by fructose-bisphosphate aldolase, class II: fba.
